# Protein translocation > nucleus > nucleocytoplasmic transport > cargo receptor activities > export karyopherin (XPO3/XPOT)

Organism: Micromonas commoda
Source: MapMan bin assignment (PLAZA 5.0)

Genes assigned to this bin (1):
- MCO02G354

Identifier: 23.5.1.2.11
Parent bin: Protein translocation > nucleus > nucleocytoplasmic transport > cargo receptor activities
